MapMan bin: RNA processing > organelle machinery > RNA modification > C-to-U RNA editing > PPR-type RNA editing factor activities > RNA editing factor (MEF8-group)
Species: Arabidopsis thaliana
Database: MapMan bin assignment (MapMan store resource 532)
Identifier: 16.6.2.2.4.6
Parent bin: RNA processing > organelle machinery > RNA modification > C-to-U RNA editing > PPR-type RNA editing factor activities

Genes assigned to this bin (4):
AT1G29710, AT2G34370, MEF8, MEF8S
